EMBL GEMs Sphingomonas haloaromaticamans P3: Vitamins and Cofactor Biosynthesis
Organism: Sphingomonas haloaromaticamans P3
6 reactions and 4 genes.
The model file names no subsystems; reactions are grouped by the subsystem or pathway that their identifiers have in BiGG, VMH, KEGG or MetaCyc, so a group may be only a fragment of its pathway.

1. Acyl Carrier Protein Synthase (ACPS), EC 3.6.1.-
   CoA + H2O -> 2 H+ + Pantetheine 4'-phosphate + Adenosine 3',5'-bisphosphate  (cytosol)
   Genes: WP_015459735.1

2. Oxygen Independent coproporphyrinogen-III oxidase (CPPPGOAN2)
   2 S-Adenosyl-L-methionine + Coproporphyrinogen III + 2 NADPH + 2 Ferredoxin (oxidized form 4:2) -> 2 CO2 + 2 5'-Deoxyadenosine + 2 H+ + 2 L-Methionine + 2 NADP+ + Protoporphyrinogen IX + 2 Ferredoxin (reduced form 4:2)  (cytosol)
   Genes: WP_084653509.1

3. Hydroxymethylpyrimidine kinase (CTP) (HMPK2)
   4-Amino-5-hydroxymethyl-2-methylpyrimidine + CTP -> 4-Amino-2-methyl-5-phosphomethylpyrimidine + CDP + H+  (cytosol)
   Genes: WP_070934254.1

4. Hydroxymethylpyrimidine kinase (UTP) (HMPK3)
   4-Amino-5-hydroxymethyl-2-methylpyrimidine + UTP -> 4-Amino-2-methyl-5-phosphomethylpyrimidine + H+ + UDP  (cytosol)
   Genes: WP_070934254.1

5. Hydroxymethylpyrimidine kinase (GTP) (HMPK4)
   4-Amino-5-hydroxymethyl-2-methylpyrimidine + GTP -> 4-Amino-2-methyl-5-phosphomethylpyrimidine + GDP + H+  (cytosol)
   Genes: WP_070934254.1

6. Phosphopantothenate-cysteine ligase (PPNCL), EC 6.3.2.5
   D-4'-Phosphopantothenate + CTP + L-Cysteine -> N-((R)-4-Phosphopantothenoyl)-L-cysteine + CDP + H+ + Phosphate  (cytosol)
   Genes: WP_070933050.1